Pathway: Cysteine and methionine metabolism - Clostridium cellulovorans
KEGG pathway ccb00270
Organism: Clostridium cellulovorans (Prokaryotes > Bacteria > Clostridia > Clostridium)
Derived from the reference map by orthology, which does not show that the pathway is active here.
Class: Metabolism > Amino acid metabolism

[Methionine biosynthesis, aspartate => homoserine => methionine (module M00017, complete in this genome)]
1) L-Aspartate => 4-Phospho-L-aspartate. ATP + L-Aspartate <=> ADP + 4-Phospho-L-aspartate (R00480, EC 2.7.2.4). Catalysed by aspartate kinase: Clocel_1797, Clocel_2740, Clocel_0634.
2) 4-Phospho-L-aspartate => L-Aspartate 4-semialdehyde. L-Aspartate 4-semialdehyde + Orthophosphate + NADP+ <=> 4-Phospho-L-aspartate + NADPH + H+ (R02291, EC 1.2.1.11). Catalysed by aspartate-semialdehyde dehydrogenase: Clocel_1982.
3) L-Aspartate 4-semialdehyde <=> L-Homoserine. L-Homoserine + NAD+ <=> L-Aspartate 4-semialdehyde + NADH + H+ (R01773, EC 1.1.1.3). Catalysed by homoserine dehydrogenase: Clocel_2875. Alternatively: L-Homoserine + NADP+ <=> L-Aspartate 4-semialdehyde + NADPH + H+ (R01775, EC 1.1.1.3). Catalysed by homoserine dehydrogenase: Clocel_2875.
4) L-Homoserine <=> O-Succinyl-L-homoserine. Succinyl-CoA + L-Homoserine <=> CoA + O-Succinyl-L-homoserine (R01777, EC 2.3.1.46). Catalysed by homoserine O-succinyltransferase/O-acetyltransferase: Clocel_2149.
5) O-Succinyl-L-homoserine => L-Cystathionine. O-Succinyl-L-homoserine + L-Cysteine <=> L-Cystathionine + Succinate (R03260, EC 2.5.1.48). Catalysed by cystathionine gamma-synthase: Clocel_3476.
6) From the product of step 3: L-Homoserine => O-Phospho-L-homoserine. ATP + L-Homoserine <=> ADP + O-Phospho-L-homoserine (R01771, EC 2.7.1.39). Catalysed by homoserine kinase: Clocel_2874.
7) O-Phospho-L-homoserine => L-Cystathionine. Reaction R13363. No gene is listed for this step.
8) L-Cystathionine => L-Homocysteine. L-Cystathionine + H2O <=> L-Homocysteine + Ammonia + Pyruvate (R01286, EC 4.4.1.13). Catalysed by cysteine-S-conjugate beta-lyase: Clocel_3477.
9) L-Homocysteine => L-Methionine. 5-Methyltetrahydrofolate + L-Homocysteine <=> Tetrahydrofolate + L-Methionine (R00946, EC 2.1.1.13). Catalysed by 5-methyltetrahydrofolate--homocysteine methyltransferase: Clocel_2896; methionine synthase / methylenetetrahydrofolate reductase (NADH): Clocel_0504.

[Cysteine biosynthesis, serine => cysteine (module M00021, complete in this genome)]
1) L-Serine <=> O-Acetyl-L-serine. L-Serine + Acetyl-CoA <=> O-Acetyl-L-serine + CoA (R00586, EC 2.3.1.30). Catalysed by serine O-acetyltransferase: Clocel_1329.
2) O-Acetyl-L-serine + Hydrogen sulfide => L-Cysteine. O-Acetyl-L-serine + Hydrogen sulfide <=> L-Cysteine + Acetate (R00897, EC 2.5.1.47). Catalysed by cysteine synthase: Clocel_3475, Clocel_2476.

[Cysteine biosynthesis, methionine => cysteine (module M00609, partly present)]
1) L-Methionine => S-Adenosyl-L-methionine. Orthophosphate + Diphosphate + S-Adenosyl-L-methionine <=> ATP + L-Methionine + H2O (R00177, EC 2.5.1.6). Catalysed by S-adenosylmethionine synthetase: Clocel_3504, Clocel_3988, Clocel_3040.
2) S-Adenosyl-L-methionine => S-Adenosyl-L-homocysteine. Reaction R10404. No gene is listed for this step.
3) S-Adenosyl-L-homocysteine => S-Ribosyl-L-homocysteine. S-Adenosyl-L-homocysteine + H2O <=> S-Ribosyl-L-homocysteine + Adenine (R00194, EC 3.2.2.9). Catalysed by adenosylhomocysteine nucleosidase: Clocel_1764.
4) S-Ribosyl-L-homocysteine => L-Homocysteine. S-Ribosyl-L-homocysteine <=> (S)-4,5-Dihydroxypentane-2,3-dione + L-Homocysteine (R01291, EC 4.4.1.21). Catalysed by S-ribosylhomocysteine lyase: Clocel_3909.
5) L-Homocysteine => L-Cystathionine. Reaction R10305. No gene is listed for this step.
6) L-Cystathionine <=> L-Cysteine. Reaction R01001. No gene is listed for this step.

[Further reactions]
* S-Adenosyl-L-methionine => S-Adenosylmethioninamine. S-Adenosyl-L-methionine + H+ <=> S-Adenosylmethioninamine + CO2 (R00178, EC 4.1.1.50). Catalysed by S-adenosylmethionine decarboxylase: Clocel_2137.
* S-Adenosylmethioninamine => 5'-Methylthioadenosine. S-Adenosylmethioninamine + Putrescine <=> 5'-Methylthioadenosine + Spermidine (R01920, EC 2.5.1.16). Catalysed by spermidine synthase: Clocel_2109.
* 5'-Methylthioadenosine => 5-Methylthio-D-ribose. 5'-Methylthioadenosine + H2O <=> Adenine + 5-Methylthio-D-ribose (R01401, EC 3.2.2.9). Catalysed by adenosylhomocysteine nucleosidase: Clocel_1764.
* 5'-Methylthioadenosine => S-Methyl-5-thio-D-ribose 1-phosphate. 5'-Methylthioadenosine + Orthophosphate <=> Adenine + S-Methyl-5-thio-D-ribose 1-phosphate (R01402, EC 2.4.2.28). Catalysed by purine-nucleoside/S-methyl-5'-thioadenosine phosphorylase / adenosine deaminase: Clocel_1851.
* S-Adenosyl-L-methionine => S-Adenosyl-L-homocysteine. S-Adenosyl-L-methionine + DNA cytosine <=> S-Adenosyl-L-homocysteine + 5-Methylcytosine in DNA (R04858, EC 2.1.1.37). Catalysed by DNA (cytosine-5)-methyltransferase 1: Clocel_0751, Clocel_0773, Clocel_3986, Clocel_4007, Clocel_4008.
* Methanethiol => L-Methionine. O-Acetyl-L-homoserine + Methanethiol <=> L-Methionine + Acetate (R00651, EC 2.5.1.49). Catalysed by O-acetylhomoserine (thiol)-lyase: Clocel_4114, Clocel_2532.
* L-Homoserine => O-Acetyl-L-homoserine. Acetyl-CoA + L-Homoserine <=> CoA + O-Acetyl-L-homoserine (R01776, EC 2.3.1.31). Catalysed by homoserine O-succinyltransferase/O-acetyltransferase: Clocel_2149.
* O-Acetyl-L-homoserine => L-Homocysteine. O-Acetyl-L-homoserine + Hydrogen sulfide <=> L-Homocysteine + Acetate (R01287, EC 2.5.1.49). Catalysed by O-acetylhomoserine (thiol)-lyase: Clocel_4114, Clocel_2532.
* O-Acetyl-L-homoserine => L-Homocysteine. O-Acetyl-L-homoserine + Thiosulfate + Thioredoxin + H+ <=> L-Homocysteine + Sulfite + Thioredoxin disulfide + Acetate (R02026). Catalysed by cystathionine gamma-synthase: Clocel_3476; O-acetylhomoserine (thiol)-lyase: Clocel_4114, Clocel_2532.
* O-Acetyl-L-homoserine => L-Cystathionine. O-Acetyl-L-homoserine + L-Cysteine <=> L-Cystathionine + Acetate (R03217, EC 2.5.1.48). Catalysed by cystathionine gamma-synthase: Clocel_3476.
* O-Succinyl-L-homoserine => 2-Oxobutanoate. O-Succinyl-L-homoserine + H2O <=> 2-Oxobutanoate + Succinate + Ammonia (R00999, EC 2.5.1.48). Catalysed by cystathionine gamma-synthase: Clocel_3476.
* 2-Oxobutanoate <=> (S)-2-Aminobutanoate. (S)-2-Aminobutanoate + 2-Oxoglutarate <=> 2-Oxobutanoate + L-Glutamate (R10991, EC 2.6.1.42). Catalysed by branched-chain amino acid aminotransferase: Clocel_1687, Clocel_1326.
* (S)-2-Aminobutanoate => gamma-L-Glutamyl-L-2-aminobutyrate. ATP + L-Glutamate + (S)-2-Aminobutanoate <=> ADP + Orthophosphate + gamma-L-Glutamyl-L-2-aminobutyrate (R10993, EC 6.3.2.2). Catalysed by glutamate---cysteine ligase: Clocel_3456.
* O-Succinyl-L-homoserine => L-Homocysteine. O-Succinyl-L-homoserine + Hydrogen sulfide <=> L-Homocysteine + Succinate (R01288, EC 2.5.1.48). Catalysed by cystathionine gamma-synthase: Clocel_3476.
* L-Cysteine <=> Pyruvate. L-Cysteine + H2O <=> Hydrogen sulfide + Pyruvate + Ammonia (R00782, EC 4.4.1.13). Catalysed by cysteine-S-conjugate beta-lyase: Clocel_3477.
* 3-Sulfino-L-alanine => 3-Sulfinylpyruvate. 3-Sulfino-L-alanine + 2-Oxoglutarate <=> 3-Sulfinylpyruvate + L-Glutamate (R02619, EC 2.6.1.1). Catalysed by aspartate aminotransferase: Clocel_3812, Clocel_2059; aspartate aminotransferase: Clocel_1948.
* Mercaptopyruvate => 3-Mercaptolactate. 3-Mercaptolactate + NAD+ <=> Mercaptopyruvate + NADH + H+ (R03104, EC 1.1.1.27). Catalysed by L-lactate dehydrogenase: Clocel_2700, Clocel_1533.
* L-Cysteine <=> Mercaptopyruvate. L-Cysteine + 2-Oxoglutarate <=> Mercaptopyruvate + Glutamate (R00896, EC 2.6.1.1). Catalysed by aspartate aminotransferase: Clocel_3812, Clocel_2059; aspartate aminotransferase: Clocel_1948.
* L-Cysteate <=> 3-Sulfopyruvate. L-Cysteate + 2-Oxoglutarate <=> 3-Sulfopyruvate + L-Glutamate (R02433, EC 2.6.1.1). Catalysed by aspartate aminotransferase: Clocel_3812, Clocel_2059; aspartate aminotransferase: Clocel_1948.
* L-Cystine => Thiocysteine. L-Cystine + H2O <=> Pyruvate + Ammonia + Thiocysteine (R02408, EC 4.4.1.13). Catalysed by cysteine-S-conjugate beta-lyase: Clocel_3477.
* L-Serine => Dehydroalanine. L-Serine <=> Dehydroalanine + H2O (R00590, EC 4.3.1.17). Catalysed by L-serine dehydratase: Clocel_2246, Clocel_2247.
* O-Phospho-L-serine <=> 3-Phosphonooxypyruvate. O-Phospho-L-serine + 2-Oxoglutarate <=> 3-Phosphonooxypyruvate + L-Glutamate (R04173, EC 2.6.1.52). Catalysed by phosphoserine aminotransferase: Clocel_2029.
* 3-Phosphonooxypyruvate <=> 3-Phospho-D-glycerate. 3-Phospho-D-glycerate + NAD+ <=> 3-Phosphonooxypyruvate + NADH + H+ (R01513, EC 1.1.1.95). Catalysed by D-3-phosphoglycerate dehydrogenase / 2-oxoglutarate reductase: Clocel_2018.
* O-Phospho-L-serine => L-Cysteine. O-Phospho-L-serine + Hydrogen sulfide <=> L-Cysteine + Orthophosphate (R07274, EC 2.5.1.47). Catalysed by cysteine synthase: Clocel_3475, Clocel_2476.
* L-Methionine S-oxide => L-Methionine. L-Methionine + Thioredoxin disulfide + H2O <=> L-Methionine S-oxide + Thioredoxin (R02025, EC 1.8.4.14). Catalysed by L-methionine (R)-S-oxide reductase: Clocel_0419.

[Modules complete in this genome]
* Cysteine biosynthesis, serine => cysteine (M00021)
* Methionine biosynthesis, aspartate => homoserine => methionine (M00017)
